Organism: Phocaeicola coprocola. Proteins placed by automatic annotation (unreviewed entries).

Member: UDP-3-O-(3-hydroxymyristoyl)glucosamine N-acyltransferase (EC 2.3.1.191). Genes: lpxD (DWY20_01935, A0A412GX71)
  a UDP-3-O-[(3R)-3-hydroxyacyl]-alpha-D-glucosamine + a (3R)-hydroxyacyl-[ACP] = a UDP-2-N,3-O-bis[(3R)-3-hydroxyacyl]-alpha-D-glucosamine + holo-[ACP] + H(+) [RHEA:53836]

Pathway: LPS lipid A biosynthesis (bacterial outer membrane biogenesis) in Phocaeicola coprocola.
